# Streptomycin biosynthesis - Diaphorobacter ruginosibacter
KEGG pathway drg00521
Organism: Diaphorobacter ruginosibacter (Prokaryotes > Bacteria > Betaproteobacteria > Diaphorobacter)
Projected from a reference pathway through KEGG orthologs, so not all of it need apply to this organism.
Only part of this genome's gene assignments is listed here.
Class: Metabolism > Biosynthesis of other secondary metabolites

dTDP-L-Rha biosynthesis, Glc-1P => dTDP-L-Rha (module M00793, complete in this genome)
1) D-Glucose 1-phosphate => dTDP-glucose. dTTP + D-Glucose 1-phosphate <=> Diphosphate + dTDP-glucose (R02328, EC 2.7.7.24). Catalysed by glucose-1-phosphate thymidylyltransferase: rfbA (H9K76_02780).
2) dTDP-glucose => dTDP-4-oxo-6-deoxy-D-glucose. dTDP-glucose <=> dTDP-4-oxo-6-deoxy-D-glucose + H2O (R06513, EC 4.2.1.46). Catalysed by dTDP-glucose 4,6-dehydratase: rfbB (H9K76_02770).
3) dTDP-4-oxo-6-deoxy-D-glucose <=> dTDP-4-dehydro-beta-L-rhamnose (R06514, EC 5.1.3.13). Catalysed by dTDP-4-dehydrorhamnose 3,5-epimerase: rfbC (H9K76_02785).
4) dTDP-4-dehydro-beta-L-rhamnose => dTDP-L-rhamnose. dTDP-L-rhamnose + NADP+ <=> dTDP-4-dehydro-beta-L-rhamnose + NADPH + H+ (R02777, EC 1.1.1.133). Catalysed by dTDP-4-dehydrorhamnose reductase: rfbD (H9K76_02775).

Modules complete in this genome
* dTDP-L-Rha biosynthesis, Glc-1P => dTDP-L-Rha (M00793)
